EMBL GEMs Lactobacillus hokkaidonensis JCM 18461 LOOC260, a genome-scale metabolic model of Lactobacillus hokkaidonensis JCM 18461 LOOC260: subsystems with one or two reactions
The model file names no subsystems; reactions are grouped by the subsystem or pathway that their identifiers have in BiGG, VMH, KEGG or MetaCyc, so a group may be only a fragment of its pathway.

1. 3-oxoadipyl-CoA thiolase, EC 2.3.1.174
   CoA + 3-Oxoadipyl-CoA => Acetyl-CoA + Succinyl-CoA  (cytosol)
Subsystem: Benzoate degradation

1. Acetolactate decarboxylase, EC 4.1.1.5
   (S)-2-Acetolactate + H+ => CO2 + R Acetoin  (cytosol)
   Genes: WP_041093248.1
Subsystem: Carbohydrate Metabolism

1. Acylphosphatase (2), EC 3.6.1.7
   Acetyl phosphate + H2O => Acetate + H+ + Phosphate  (cytosol)
   Genes: WP_041093338.1
Subsystem: Pyruvate Met

1. Adenylate kinase (d form)
   DAMP + DATP <=> 2 DADP  (cytosol)
   Genes: WP_041095175.1
Subsystem: Nucleotides

1. Phosphoribosylaminoimidazole carboxylase  ATP dependent
   5-amino-1-(5-phospho-D-ribosyl)imidazole + ATP + CO2 + H2O => 5-amino-1-(5-phospho-D-ribosyl)imidazole-4-carboxylate + ADP + 2 H+ + Phosphate  (cytosol)
   Genes: WP_041093517.1 and WP_041093518.1
Subsystem: Purine metabolism (De novo)

1. D-alanine transaminase, EC 2.6.1.21
   2-Oxoglutarate + D-Alanine <=> D-Glutamate + Pyruvate  (cytosol)
Subsystem: Stickland Reaction

1. Alcohol dehydrogenase  glycerol  NADP, EC 1.1.1.72
   D-Glyceraldehyde + H+ + NADPH => Glycerol + NADP+  (cytosol)
   Genes: WP_041094734.1 or WP_041095430.1
2. Dihydroxyacetone kinase, EC 2.7.1.29
   ATP + Dihydroxyacetone => ADP + Dihydroxyacetone phosphate + H+  (cytosol)
   Genes: WP_041094452.1
Subsystem: Glycerolipid metabolism

1. Aldehyde dehydrogenase  formaldehyde  NAD, EC 1.2.1.46
   Formaldehyde + H2O + NAD+ => Formate + 2 H+ + NADH  (cytosol)
   Genes: WP_041094385.1
Subsystem: Redox Metabolism

1. S-adenosylmethione:2-demthylmenaquinone methyltransferase (menaquinone 8)
   2-Demethylmenaquinone 8 + S-Adenosyl-L-methionine + H+ => S-Adenosyl-L-homocysteine + Menaquinol 8  (cytosol)
Subsystem: Ubiquinone Biosynthesis

1. Anthranilate synthase 2, EC 4.1.3.27
   Chorismate + Ammonium => Anthranilate + H+ + H2O + Pyruvate  (cytosol)
   Genes: WP_041094852.1 and WP_082232396.1
Subsystem: Phenylalanine, tyrosine and tryptophan biosynthesis

1. Arginine/ornithine antiporter
   Ornithine [cytosol] + L-Arginine [extracellular space] <=> L-Arginine [cytosol] + Ornithine [extracellular space]
Subsystem: ARG transport

1. Aspartate 4-decarboxylase, EC 4.1.1.12
   L-Aspartate + H+ => L-Alanine + CO2  (cytosol)
   Genes: WP_041094917.1
Subsystem: Alanine, aspartate and glutamate metabolism

1. Catechol 2 3 dioxygenase, EC 1.13.11.2
   O2 + Catechol => 2-Hydroxymuconate semialdehyde  (cytosol)
2. 2 hydroxymuconic semi aldehyde, EC 3.7.1.9
   H2O + 2-Hydroxymuconate semialdehyde => Formate + 2 H+ + 2-Oxopent-4-enoate  (cytosol)
Subsystem: Aromatic Compounds Degradation, Toluene Pathway

1. CHOLINE-SULFATASE-RXN, EC 3.1.6.6
   H2O + Choline sulfate => Choline + H+ + Sulfate  (cytosol)
Subsystem: Alternate Carbon and Nitrogen source, Amines and Polyamines Metabolism

1. Deoxyadenosine kinase, EC 2.7.1.76
   ATP + Deoxyadenosine => ADP + DAMP + H+  (cytosol)
   Genes: WP_041093215.1
2. Nucleoside diphosphate kinase  ATPIDP, EC 2.7.4.6
   ATP + IDP => ADP + ITP  (cytosol)
   Genes: WP_041092445.1
Subsystem: Purine metabolism

1. D amino acid oxidase, EC 1.4.3.3
   D-Alanine + H2O + O2 => Hydrogen peroxide + Ammonium + Pyruvate  (cytosol)
   Genes: WP_041093528.1
Subsystem: Other Amino Acid Metabolism

1. 2-dehydro-3-deoxy-D-gluconate transport via proton symport, reversible
   2-Dehydro-3-deoxy-D-gluconate [extracellular space] + H+ [extracellular space] <=> 2-Dehydro-3-deoxy-D-gluconate [cytosol] + H+ [cytosol]
   Genes: WP_041094758.1
2. D sorbitol transport in via proton symport
   H+ [extracellular space] + D-Sorbitol [extracellular space] => H+ [cytosol] + D-Sorbitol [cytosol]
   Genes: WP_041092207.1
Subsystem: Secondary transporters

1. Dihydroneopterin aldolase
   Dihydroneopterin => Glycolaldehyde + 2 Amino 4 hydroxy 6 hydroxymethyl 7 8 dihydropteridine  (cytosol)
   Genes: WP_041095343.1 or WP_082232324.1
2. Dihydropteroate synthase
   4-Aminobenzoate + 2 Amino 4 hydroxy 6 hydroxymethyl 7 8 dihydropteridine => Dihydropteroate + H2O  (cytosol)
   Genes: WP_041093729.1
Subsystem: Folate biosynthesis

1. 1,2-Dihydroxy-1,2-dihydrophenylacetyl-CoA Hydratase/Isomerase/Ketothiolase complex
   CoA + 2 H2O + 1,2-Dihydroxy-1,2-dihydrophenylacetyl-CoA => (3S)-3-Hydroxyadipyl-CoA + Acetyl-CoA + H+ + H2  (cytosol)
Subsystem: Phenylacetyl-CoA pathway

1. Decaprenyl synthase, EC 2.5.1.91
   Farnesyl diphosphate + 7 Isopentenyl diphosphate => 7 Diphosphate + All trans Decaprenyl diphosphate  (cytosol)
2. Undecaprenyl-diphosphate synthase
   Isopentenyl diphosphate + All trans Decaprenyl diphosphate => Diphosphate + Undecaprenyl diphosphate  (cytosol)
   Genes: WP_041093631.1
Subsystem: Polyprenyl Metabolism

1. Formate dehydrogenase, EC 1.2.1.2
   Formate + NAD+ => CO2 + NADH  (cytosol)
   Genes: WP_041092122.1
Subsystem: Methane metabolism

1. FmnRD dependent monooxygenase  methanesulfonate
   Methanesulfonate + O2 + Flavin mononucleotide reduced => Formaldehyde + FMN + H+ + H2O + Sulfite  (cytosol)
Subsystem: Phosphate and sulfur

1. Quinon:iron(III) oxidoreductase
   2 Fe3+ [extracellular space] + Ubiquinol [cytosol] => 2 Fe2+ [extracellular space] + 2 H+ [extracellular space] + Ubiquinone [cytosol]
2. NAD:FAD oxidoreductase
   FADH2 + 2 NAD+ + Ferredoxin (reduced form 4:2) <=> FAD + 2 NADH + Ferredoxin (oxidized form 4:2)  (cytosol)
   Genes: WP_041094946.1 and WP_041094948.1
Subsystem: Energy Metabolism

1. Glycine cleavage complex, EC 2.1.2.10
   5,6,7,8-Tetrahydrofolate + S Aminomethyldihydrolipoylprotein => 5,10-Methylenetetrahydrofolate + Ammonium + Dihydrolipolprotein  (cytosol)
Subsystem: One carbon pool by folate

1. Glutamine synthetase, EC 6.3.1.2
   ATP + L-Glutamate + Ammonium => ADP + L-Glutamine + H+ + Phosphate  (cytosol)
   Genes: WP_041093374.1
2. Glutamate dehydrogenase (NADP), EC 1.4.1.4
   L-Glutamate + H2O + NADP+ <=> 2-Oxoglutarate + H+ + NADPH + Ammonium  (cytosol)
   Genes: WP_041092072.1
Subsystem: Glutamate metabolism

1. 4-aminobutyrate/glutamate antiport
   4-Aminobutanoate [cytosol] + L-Glutamate [extracellular space] <=> L-Glutamate [cytosol] + 4-Aminobutanoate [extracellular space]
Subsystem: Putative Transporters

1. Glycerate kinase, EC 2.7.1.31
   ATP + (R)-Glycerate => 3-Phospho-D-glycerate + ADP + H+  (cytosol)
   Genes: WP_041094631.1
Subsystem: Glyoxylate Metabolism

1. Glycine oxidase, EC 1.4.3.19, 1.4.3.3
   Glycine + H2O + O2 => Glyoxylate + Hydrogen peroxide + Ammonium  (cytosol)
   Genes: WP_041093528.1
2. Serine-glyoxilate aminotransferase, EC 2.6.1.45
   Glyoxylate + L-Serine <=> Glycine + Hydroxypyruvate  (cytosol)
Subsystem: Glyoxylate and dicarboxylate metabolism

1. Glyoxalase I; Ni-dependent, EC 4.4.1.5
   (R)-S-Lactoylglutathione <=> Reduced glutathione + Methylglyoxal  (cytosol)
Subsystem: Calvin cycle/Pentose phosphate pathway

1. Glutathione peridoxase, EC 1.11.1.9
   2 Reduced glutathione + Hydrogen peroxide => Oxidized glutathione + 2 H2O  (cytosol)
   Genes: WP_041094321.1
Subsystem: Glutathione metabolism

1. Hydroxymethylpyrimidine kinase (UTP)
   4-Amino-5-hydroxymethyl-2-methylpyrimidine + UTP => 4-Amino-2-methyl-5-phosphomethylpyrimidine + H+ + UDP  (cytosol)
   Genes: WP_041092173.1
2. Phosphopantothenate-cysteine ligase, EC 6.3.2.5
   D-4'-Phosphopantothenate + CTP + L-Cysteine => N-((R)-4-Phosphopantothenoyl)-L-cysteine + CDP + H+ + Phosphate  (cytosol)
   Genes: WP_041093468.1
Subsystem: Vitamins and Cofactor Biosynthesis

1. Isobutyryl-CoA mutase, EC 5.4.99.13
   Butanoyl-CoA <=> Isobutyryl-CoA  (cytosol)
2. Inositol 2-dehydrogenase, EC 1.1.1.18
   Myo-Inositol + NAD+ => H+ + NADH + 2-Inosose  (cytosol)
Subsystem: Central Metabolism

1. NAPRTase, EC 2.4.2.11
   H+ + Nicotinate + 5-Phospho-alpha-D-ribose 1-diphosphate => Nicotinate D-ribonucleotide + Diphosphate  (cytosol)
   Genes: WP_041092618.1
Subsystem: Nicotinate and nicotinamide metabolism

1. Nitric Oxide reductase (cytochrome b) periplasmic
   Menaquinol 8 [cytosol] + 2 Nitric oxide [periplasm] => Menaquinone 8 [cytosol] + H2O [periplasm] + Nitrous oxide [periplasm]
   Genes: WP_041094444.1
Subsystem: Nitrogen metabolism

1. Nucleoside-triphosphatase (ATP), EC 3.6.4.9
   ATP + H2O => ADP + H+ + Phosphate  (cytosol)
   Genes: WP_041092603.1 or WP_041093474.1 or WP_041093614.1
2. ATP maintenance requirement, EC 3.6.1.15, 3.6.1.3, 3.6.1.5
   ATP + H2O => ADP + H+ + Phosphate  (cytosol)
   Genes: none (spontaneous)
Subsystem: Biomass and maintenance functions

1. Phenylacetyl-CoA oxygenase/reductase
   H2 + O2 + Phenylacetyl-CoA => 1,2-Dihydroxy-1,2-dihydrophenylacetyl-CoA  (cytosol)
Subsystem: Phenylalanine metabolism

1. Ribitol transport in via proton symporter
   H+ [extracellular space] + Ribitol [extracellular space] => H+ [cytosol] + Ribitol [cytosol]
2. Ribitol dehydrogenase, EC 1.1.1.56
   NAD+ + Ribitol <=> H+ + NADH + D-Ribulose  (cytosol)
Subsystem: Pentose and glucuronate interconversions

1. D sorbitol dehydrogenase  D fructose producing, EC 1.1.1.15
   NAD+ + D-Sorbitol => D-Fructose + H+ + NADH  (cytosol)
   Genes: WP_041094692.1
Subsystem: Fructose and mannose metabolism

1. Succinate:fumarate antiporter
   Succinate [cytosol] + Fumarate [extracellular space] <=> Fumarate [cytosol] + Succinate [extracellular space]
Subsystem: FUM transport

1. L-allo-Threonine Aldolase, EC 4.1.2.5
   L-Allo-threonine => Acetaldehyde + Glycine  (cytosol)
   Genes: WP_041094193.1
2. Threonine aldolase, EC 4.1.2.5
   L-Threonine => Acetaldehyde + Glycine  (cytosol)
   Genes: WP_041094193.1
Subsystem: Glycine, serine, alanine, and threonine metabolism

1. TMDSf, EC 2.1.1.45
   DUMP + Reduced FMN + 5,10-Methylenetetrahydrofolate => DTMP + FMN + 5,6,7,8-Tetrahydrofolate  (cytosol)
Subsystem: Nucleotide interconversion

1. Thiaminase, EC 3.5.99.2
   H2O + Thiamin => 4-Amino-5-hydroxymethyl-2-methylpyrimidine + 4-Methyl-5-(2-hydroxyethyl)-thiazole + H+  (cytosol)
   Genes: WP_041094968.1
Subsystem: Thiamine metabolism

1. Tryptophan transaminase, EC 2.6.1.27
   2-Oxoglutarate + L-Tryptophan <=> L-Glutamate + Indolepyruvate  (cytosol)
   Genes: WP_041092083.1 or WP_041093090.1
Subsystem: Tryptophan metabolism

1. UDP-N-acetyl-D-glucosamine 2-epimerase (Hydrolysis), EC 5.1.3.7
   H2O + UDP-N-acetyl-D-glucosamine => N-Acetyl-D-mannosamine + H+ + UDP  (cytosol)
   Genes: WP_041092991.1
Subsystem: Aminosugar metabolism

1. Urease, EC 3.5.1.5
   2 H+ + H2O + Urea => CO2 + 2 Ammonium  (cytosol)
Subsystem: UREA CYCLE